Pathway: Novobiocin biosynthesis - Parascardovia denticolens
KEGG pathway pdo00401
Organism: Parascardovia denticolens (Prokaryotes > Bacteria > Actinomycetota > Parascardovia)
Genes are placed on KEGG's reference pathway by orthology. The organism may not use every step.
Class: Metabolism > Biosynthesis of other secondary metabolites

Reactions
- L-Tyrosine <=> 3-(4-Hydroxyphenyl)pyruvate. L-Tyrosine + 2-Oxoglutarate <=> 3-(4-Hydroxyphenyl)pyruvate + L-Glutamate (R00734, EC 2.6.1.1, 2.6.1.9). Catalysed by aspartate aminotransferase: PSDT_0291; histidinol-phosphate aminotransferase: PSDT_1243.
